Pyridoxal 5'-phosphate salvage in Fulvivirga imtechensis AK7

Class: Cofactor metabolism. Proteins placed by automatic annotation (unreviewed entries).

Sub-pathway: pyridoxal 5'-phosphate from pyridoxine 5'-phosphate
Step 1 of 1: pyridoxal 5'-phosphate synthase (EC 1.4.3.5). Genes: pdxH (C900_02541, L8JTC2)
  pyridoxine 5'-phosphate + O2 = pyridoxal 5'-phosphate + H2O2 [RHEA:15149]
  pyridoxamine 5'-phosphate + O2 + H2O = pyridoxal 5'-phosphate + H2O2 + NH4(+) [RHEA:15817]
